DTDP-L-rhamnose biosynthesis in Flavobacterium haoranii

Class: Carbohydrate biosynthesis. Proteins placed by automatic annotation (unreviewed entries).

Member: dTDP-4-dehydrorhamnose 3,5-epimerase (EC 5.1.3.13). Genes: SAMN05444337_1011 (A0A1M6EQW1)
  dTDP-4-dehydro-6-deoxy-alpha-D-glucose = dTDP-4-dehydro-beta-L-rhamnose [RHEA:16969]
Member: dTDP-4-dehydrorhamnose reductase (EC 1.1.1.133). Genes: SAMN05444337_1012 (A0A1M6EQW5)
  dTDP-beta-L-rhamnose + NADP(+) = dTDP-4-dehydro-beta-L-rhamnose + NADPH + H(+) [RHEA:21796]
